Pathway: Mycolic acid biosynthesis - Coriobacterium glomerans
KEGG pathway cgo00074
Organism: Coriobacterium glomerans (Prokaryotes > Bacteria > Actinomycetota > Coriobacterium)
Projected from a reference pathway through KEGG orthologs, so not all of it need apply to this organism.
Only part of this genome's gene assignments is listed here.
Class: Metabolism > Lipid metabolism

Mycolic acids are alpha-alkyl, beta-hydroxy long-chain fatty acids, which are essential components of the cell walls of mycobacteria and related bacteria such as Nocardia and Rhodococcus. The structures of mycolic acids are composed of a meromycolic chain and an alpha-branch. Functional groups and carbon chain lengths vary depending on the genus, species and strain levels of bacteria. Corynebacteria also synthesize mycolic acids, called corynomycolic acids, which are shorter and less modified than mycobacterial mycolic acids. In mycobacteria, the biosynthetic pathway starts with de novo synthesis and elongation of fatty acids by FAS I and FAS II, respectively. FAS II products undergo further elongation, desaturation and modification to produce meromycolic acids, while carboxylation of very-long-chain acyl-CoA further elongated by FAS I yields carboxyacyl-CoA (alpha-branch). Mycolic beta-ketoester formed by condensation of the activated meromycolic chain and the carboxylated acyl chain, upon reduction, leads to the mature mycolate, TMM (trehalose monomycolate). Mycolyltransferase (Ag85) then catalyzes the transfer of a mycolate from TMM to the cell wall arabinogalactan and to other TMMs to form mAGP and TDM (trehalose dimycolate), respectively.

Reactions:
  Apo-[acyl-carrier protein] => Acyl-carrier protein. CoA + Apo-[acyl-carrier protein] <=> Adenosine 3',5'-bisphosphate + Acyl-carrier protein (R01625, EC 2.7.8.7). Catalysed by holo-[acyl-carrier protein] synthase: Corgl_0197.
